L-lysine degradation via saccharopine pathway in Nomascus leucogenys

Class: Amino-acid degradation. Proteins placed by automatic annotation (unreviewed entries).

Sub-pathway: glutaryl-CoA from L-lysine
Step 1 of 6: saccharopine dehydrogenase (NAD(+), L-glutamate-forming) (EC 1.5.1.9); saccharopine dehydrogenase (NADP(+), L-lysine-forming) (EC 1.5.1.8). Genes: AASS (G1RMY3)
  L-saccharopine + NAD(+) + H2O = (S)-2-amino-6-oxohexanoate + L-glutamate + NADH + H(+) [RHEA:24520]
  L-saccharopine + NADP(+) + H2O = L-lysine + 2-oxoglutarate + NADPH + H(+) [RHEA:19373]
Step 6 of 6: dihydrolipoyllysine-residue succinyltransferase (EC 2.3.1.61). Genes: DLST (G1S2U6)
  N(6)-[(R)-dihydrolipoyl]-L-lysyl-[protein] + succinyl-CoA = N(6)-[(R)-S(8)-succinyldihydrolipoyl]-L-lysyl-[protein] + CoA [RHEA:15213]

Not placed at a step:
Other members. Genes: AASS (A0A2I3FQ70)
